N(7)-methylguanine-tRNA biosynthesis in Byssothecium circinans

Class: tRNA modification. Proteins placed by automatic annotation (unreviewed entries).

Member: tRNA (guanine(46)-N(7))-methyltransferase (EC 2.1.1.33). Genes: TRM8 (CC80DRAFT_548706, A0A6A5TUV0)
  guanosine(46) in tRNA + S-adenosyl-L-methionine = N(7)-methylguanosine(46) in tRNA + S-adenosyl-L-homocysteine [RHEA:42708]
Other members. Genes: CC80DRAFT_421814 (A0A6A5TAV6)
